PlantSEED subsystem: Rubisco shunt

Organism: Oryza glaberrima. PlantSEED functional roles with their genes and reactions; genes were assigned by protein similarity to curated Arabidopsis enzymes.

Pyruvate kinase (EC 2.7.1.40)
  genes: LOC127775053 (ORGLA01G0096400), LOC127784373 (ORGLA01G0206700), ORGLA03G0151300, LOC127770362 (ORGLA04G0259700), ORGLA07G0043800, ORGLA10G0143900, LOC127754372 (ORGLA11G0028500), LOC127757842 (ORGLA12G0026400)
  ATP + Pyruvate <=> ADP + Phosphoenolpyruvate + H+
Enolase (EC 4.2.1.11)
  genes: ORGLA03G0101800, LOC127767065 (ORGLA03G0113500), ORGLA06G0023200, ORGLA09G0060100, ORGLA10G0028300
  2-Phospho-D-glycerate <=> H2O + Phosphoenolpyruvate
Ribulose bisphosphate carboxylase large chain (EC 4.1.1.39)
  genes: ORGLA03G0067600
  O2 + D-Ribulose 1,5-bisphosphate => 2 H+ + 3-Phosphoglycerate + 2-Phosphoglycolate
  H2O + CO2 + D-Ribulose 1,5-bisphosphate <=> 2 H+ + 2 3-Phosphoglycerate
Ribulose bisphosphate carboxylase small chain (EC 4.1.1.39)
  genes: LOC127757543 (ORGLA12G0078200), ORGLA12G0086000, LOC127757828 (ORGLA12G0086100), LOC127757692 (ORGLA12G0086300)
  O2 + D-Ribulose 1,5-bisphosphate => 2 H+ + 3-Phosphoglycerate + 2-Phosphoglycolate
  H2O + CO2 + D-Ribulose 1,5-bisphosphate <=> 2 H+ + 2 3-Phosphoglycerate
Transketolase (EC 2.2.1.1)
  genes: LOC127776848 (ORGLA06G0021300)
  Glyceraldehyde3-phosphate + beta-D-Fructose 6-phosphate <=> D-Xylulose5-phosphate + D-Erythrose4-phosphate
  Glyceraldehyde3-phosphate + Sedoheptulose7-phosphate <=> ribose-5-phosphate + D-Xylulose5-phosphate
Ribose 5-phosphate isomerase A (EC 5.3.1.6)
  genes: LOC127780799 (ORGLA07G0041900)
  ribose-5-phosphate <=> D-Ribulose5-phosphate
Phosphoribulokinase (EC 2.7.1.19)
  genes: LOC127763003 (ORGLA02G0248300)
  ATP + D-Ribulose5-phosphate <=> ADP + H+ + D-Ribulose 1,5-bisphosphate
Transaldolase (EC 2.2.1.2)
  genes: ORGLA04G0277000, LOC127782747 (ORGLA08G0026400)
  Glyceraldehyde3-phosphate + Sedoheptulose7-phosphate <=> D-Erythrose4-phosphate + beta-D-Fructose 6-phosphate
Ribulose-phosphate 3-epimerase (EC 5.1.3.1)
  genes: ORGLA03G0049300, LOC127784062 (ORGLA09G0121000)
  D-Ribulose5-phosphate <=> D-Xylulose5-phosphate

Class: Central Carbon

MetaCyc pathways covered: Rubisco shunt